Glutamate metabolism in Melainabacterium MEL A1
Subsystem of AGORA2 Melainabacterium MEL A1, a genome-scale metabolic model of Melainabacterium MEL A1, version 2.01. It holds 3 reactions and 3 genes.
Reactions are grouped by the subsystem they have in other AGORA2 strains.

1. glutamate racemase, EC 5.1.1.3
   D-Glutamate ⇌ L-glutamate  (cytoplasm)
   Genes: 6666666.50238.peg.1646

2. Glutamine Synthetase, EC 6.3.1.2
   ATP + L-glutamate + Ammonium → ADP + L-glutamine + H+ + phosphate  (cytoplasm)
   Genes: 6666666.50238.peg.21

3. L-Glutamate:NADP+ oxidoreductase (transaminating), EC 1.4.1.13
   2 L-glutamate + NADP+ ⇌ 2-Oxoglutarate + L-glutamine + H+ + NADPH  (cytoplasm)
   Genes: unknown gene and 6666666.50238.peg.1797